Pyrimidine metabolism - Pseudoalteromonas viridis
KEGG pathway pvb00240
Organism: Pseudoalteromonas viridis (Prokaryotes > Bacteria > other Gammaproteobacteria > Pseudoalteromonas)
Projected from a reference pathway through KEGG orthologs, so not all of it need apply to this organism.
Class: Metabolism > Nucleotide metabolism

Pyrimidine ribonucleotide biosynthesis, UMP => UDP/UTP,CDP/CTP (module M00052, complete in this genome):
(1) UMP <=> UDP. ATP + UMP <=> ADP + UDP (R00158, EC 2.7.4.22). Catalysed by uridylate kinase: pyrH (J5X90_12030).
(2) UDP <=> UTP. ATP + UDP <=> ADP + UTP (R00156, EC 2.7.4.6). Catalysed by nucleoside-diphosphate kinase: ndk (J5X90_02230).
(3) UTP => CTP. ATP + UTP + Ammonia <=> ADP + Orthophosphate + CTP (R00571, EC 6.3.4.2). Catalysed by CTP synthase: J5X90_10270. Alternatively: ATP + UTP + L-Glutamine + H2O <=> ADP + Orthophosphate + CTP + L-Glutamate (R00573, EC 6.3.4.2). Catalysed by CTP synthase: J5X90_10270.
(4) CTP <=> CDP. ATP + CDP <=> ADP + CTP (R00570, EC 2.7.4.6). Catalysed by nucleoside-diphosphate kinase: ndk.

Deoxyribonucleotide biosynthesis, ADP/GDP/CDP/UDP => dATP/dGTP/dCTP/dUTP (module M00053, complete in this genome):
(1) ADP => dADP. dADP + Thioredoxin disulfide + H2O <=> Thioredoxin + ADP (R02017, EC 1.17.4.1). Catalysed by ribonucleoside-diphosphate reductase alpha chain: nrdA (J5X90_15285); ribonucleoside-diphosphate reductase beta chain: nrdB (J5X90_15290).
(2) dADP => dATP. ATP + dADP <=> ADP + dATP (R01137, EC 2.7.4.6). Catalysed by nucleoside-diphosphate kinase: ndk.
(3) New starting compound: GDP => dGDP. dGDP + Thioredoxin disulfide + H2O <=> GDP + Thioredoxin (R02019, EC 1.17.4.1). Catalysed by ribonucleoside-diphosphate reductase alpha chain: nrdA; ribonucleoside-diphosphate reductase beta chain: nrdB.
(4) dGDP => dGTP. ATP + dGDP <=> ADP + dGTP (R01857, EC 2.7.4.6). Catalysed by nucleoside-diphosphate kinase: ndk.
(5) New starting compound: CDP => dCDP. dCDP + Thioredoxin disulfide + H2O <=> Thioredoxin + CDP (R02024, EC 1.17.4.1). Catalysed by ribonucleoside-diphosphate reductase alpha chain: nrdA; ribonucleoside-diphosphate reductase beta chain: nrdB.
(6) dCDP <=> dCTP. ATP + dCDP <=> ADP + dCTP (R02326, EC 2.7.4.6). Catalysed by nucleoside-diphosphate kinase: ndk.
(7) New starting compound: UDP => dUDP. dUDP + Thioredoxin disulfide + H2O <=> Thioredoxin + UDP (R02018, EC 1.17.4.1). Catalysed by ribonucleoside-diphosphate reductase alpha chain: nrdA; ribonucleoside-diphosphate reductase beta chain: nrdB.
(8) dUDP <=> dUTP. ATP + dUDP <=> ADP + dUTP (R02331, EC 2.7.4.6). Catalysed by nucleoside-diphosphate kinase: ndk.

De novo pyrimidine biosynthesis, glutamine (+ PRPP) => UMP (module M00051, partly present):
(1) L-Glutamine => Carbamoyl phosphate. 2 ATP + L-Glutamine + HCO3- + H2O <=> 2 ADP + Orthophosphate + L-Glutamate + Carbamoyl phosphate (R00575, EC 6.3.5.5). Catalysed by carbamoyl-phosphate synthase large subunit: carB (J5X90_14210); carbamoyl-phosphate synthase small subunit: carA (J5X90_14205).
(2) Carbamoyl phosphate => N-Carbamoyl-L-aspartate. Carbamoyl phosphate + L-Aspartate <=> Orthophosphate + N-Carbamoyl-L-aspartate (R01397, EC 2.1.3.2). Catalysed by aspartate carbamoyltransferase catalytic subunit: J5X90_09305.
(3) N-Carbamoyl-L-aspartate <=> (S)-Dihydroorotate. (S)-Dihydroorotate + H2O <=> N-Carbamoyl-L-aspartate (R01993, EC 3.5.2.3). Catalysed by dihydroorotase: J5X90_08665, pyrC (J5X90_10100).
(4) (S)-Dihydroorotate <=> Orotate. (S)-Dihydroorotate + Quinone <=> Orotate + Hydroquinone (R01868, EC 1.3.5.2). Catalysed by dihydroorotate dehydrogenase: pyrD (J5X90_14100).
(5) Orotate + 5-Phospho-alpha-D-ribose 1-diphosphate <=> Orotidine 5'-phosphate. Orotidine 5'-phosphate + Diphosphate <=> Orotate + 5-Phospho-alpha-D-ribose 1-diphosphate (R01870, EC 2.4.2.10). Catalysed by orotate phosphoribosyltransferase: pyrE (J5X90_02850).
(6) Orotidine 5'-phosphate => UMP. Orotidine 5'-phosphate <=> UMP + CO2 (R00965, EC 4.1.1.23). Catalysed by orotidine-5'-phosphate decarboxylase: pyrF (J5X90_15230).

Pyrimidine deoxyribonucleotide biosynthesis, UDP => dTTP (module M00938, partly present):
(1) UDP => dUDP. Reaction R02018 (nrdA, nrdB), as in step 7 of module M00053.
(2) dUDP <=> dUTP. Reaction R02331 (ndk), as in step 8 of module M00053.
(3) dUTP => dUMP. Reaction R02100. No gene is listed for this step.
(4) dUMP => dTMP. dUMP + 5,10-Methylenetetrahydrofolate <=> Dihydrofolate + dTMP (R02101, EC 2.1.1.45). Catalysed by thymidylate synthase: J5X90_10310.
(5) dTMP => dTDP. ATP + dTMP <=> ADP + dTDP (R02094, EC 2.7.4.9). Catalysed by dTMP kinase: J5X90_16470.
(6) dTDP <=> dTTP. ATP + dTDP <=> ADP + dTTP (R02093, EC 2.7.4.6). Catalysed by nucleoside-diphosphate kinase: ndk.

Further reactions:
Uracil => UMP. UMP + Diphosphate <=> Uracil + 5-Phospho-alpha-D-ribose 1-diphosphate (R00966, EC 2.4.2.9). Catalysed by uracil phosphoribosyltransferase: upp (J5X90_08820).
UMP => Uridine. UMP + H2O <=> Uridine + Orthophosphate (R00963, EC 3.1.3.5, 3.1.3.-). Catalysed by 5'/3'-nucleotidase: surE (J5X90_02475); pyrimidine 5'-nucleotidase: yjjG (J5X90_03670); 5'-nucleotidase / UDP-sugar diphosphatase: J5X90_20420.
Uridine => UMP. ATP + Uridine <=> ADP + UMP (R00964, EC 2.7.1.48). Catalysed by uridine kinase: udk (J5X90_22475).
UMP => Uracil. UMP + H2O <=> Uracil + D-Ribose 5-phosphate (R12955, EC 3.2.2.10). Catalysed by pyrimidine/purine-5'-nucleotide nucleosidase: J5X90_20130.
Uridine => UMP. UTP + Uridine <=> UDP + UMP (R00967). Catalysed by uridine kinase: udk.
Uridine => UMP. GTP + Uridine <=> GDP + UMP (R00968, EC 2.7.1.48). Catalysed by uridine kinase: udk.
Uridine => UMP. ITP + Uridine <=> IDP + UMP (R00970). Catalysed by uridine kinase: udk.
Uridine <=> Uracil. Uridine + Orthophosphate <=> Uracil + alpha-D-Ribose 1-phosphate (R01876, EC 2.4.2.3). Catalysed by uridine phosphorylase: udp (J5X90_20490).
Uridine => UMP. dGTP + Uridine <=> dGDP + UMP (R01880). Catalysed by uridine kinase: udk.
Uridine => UMP. dTTP + Uridine <=> dTDP + UMP (R02097). Catalysed by uridine kinase: udk.
Uridine => UMP. dCTP + Uridine <=> dCDP + UMP (R02327). Catalysed by uridine kinase: udk.
Uridine => UMP. dUTP + Uridine <=> dUDP + UMP (R02332). Catalysed by uridine kinase: udk.
dUMP => dUDP. ATP + dUMP <=> ADP + dUDP (R02098, EC 2.7.4.9). Catalysed by dTMP kinase: J5X90_16470.
dUMP => Deoxyuridine. dUMP + H2O <=> Deoxyuridine + Orthophosphate (R02102, EC 3.1.3.5, 3.1.3.-). Catalysed by 5'/3'-nucleotidase: surE; pyrimidine 5'-nucleotidase: yjjG; 5'-nucleotidase / UDP-sugar diphosphatase: J5X90_20420.
Deoxyuridine => dUMP. ATP + Deoxyuridine <=> ADP + dUMP (R02099, EC 2.7.1.21). Catalysed by thymidine kinase: J5X90_20645.
Deoxyuridine <=> Uracil. Deoxyuridine + Orthophosphate <=> Uracil + 2-Deoxy-D-ribose 1-phosphate (R02484, EC 2.4.2.3). Catalysed by uridine phosphorylase: udp.
dTMP => Thymidine. dTMP + H2O <=> Thymidine + Orthophosphate (R01569, EC 3.1.3.5, 3.1.3.-). Catalysed by 5'/3'-nucleotidase: surE; pyrimidine 5'-nucleotidase: yjjG; 5'-nucleotidase / UDP-sugar diphosphatase: J5X90_20420.
Thymidine => dTMP. ATP + Thymidine <=> ADP + dTMP (R01567, EC 2.7.1.21). Catalysed by thymidine kinase: J5X90_20645.
dTMP => Thymine. dTMP + H2O <=> Thymine + 2-Deoxy-D-ribose 1-phosphate (R12956, EC 3.2.2.10). Catalysed by pyrimidine/purine-5'-nucleotide nucleosidase: J5X90_20130.
dTTP => dTMP. dTTP + H2O <=> dTMP + Diphosphate (R11323, EC 3.6.1.9, 3.6.1.-). Catalysed by nucleoside triphosphate diphosphatase: mazG (J5X90_10265); nucleoside triphosphate pyrophosphatase: maf (J5X90_07590).
UTP => UMP. UTP + H2O <=> UMP + Diphosphate (R00662, EC 3.6.1.9, 3.6.1.-). Catalysed by nucleoside triphosphate diphosphatase: mazG; nucleoside triphosphate pyrophosphatase: maf; UTP pyrophosphatase: J5X90_17345.
CTP => CMP. CTP + H2O <=> CMP + Diphosphate (R00515, EC 3.6.1.9, 3.6.1.-). Catalysed by nucleoside triphosphate diphosphatase: mazG; nucleoside triphosphate pyrophosphatase: maf.
CMP => Cytosine. CMP + H2O <=> Cytosine + D-Ribose 5-phosphate (R00510, EC 3.2.2.10). Catalysed by pyrimidine/purine-5'-nucleotide nucleosidase: J5X90_20130.
Cytosine => Uracil. Cytosine + H2O <=> Uracil + Ammonia (R00974, EC 3.5.4.1). Catalysed by cytosine/creatinine deaminase: J5X90_15220.
Cytidine => CMP. ATP + Cytidine <=> ADP + CMP (R00513, EC 2.7.1.48). Catalysed by uridine kinase: udk.
CMP => Cytidine. CMP + H2O <=> Cytidine + Orthophosphate (R00511, EC 3.1.3.5, 3.1.3.-). Catalysed by 5'/3'-nucleotidase: surE; pyrimidine 5'-nucleotidase: yjjG; 5'-nucleotidase / UDP-sugar diphosphatase: J5X90_20420.
Cytidine => CMP. UTP + Cytidine <=> UDP + CMP (R00516). Catalysed by uridine kinase: udk.
CMP <=> CDP. ATP + CMP <=> ADP + CDP (R00512, EC 2.7.4.25). Catalysed by CMP/dCMP kinase: cmk (J5X90_15255).
dCMP => Deoxycytidine. dCMP + H2O <=> Deoxycytidine + Orthophosphate (R01664, EC 3.1.3.5, 3.1.3.-). Catalysed by 5'/3'-nucleotidase: surE; pyrimidine 5'-nucleotidase: yjjG; 5'-nucleotidase / UDP-sugar diphosphatase: J5X90_20420.
dCMP <=> dCDP. ATP + dCMP <=> ADP + dCDP (R01665, EC 2.7.4.25). Catalysed by CMP/dCMP kinase: cmk.
2'-Deoxy-5-hydroxymethylcytidine-5'-diphosphate => 2'-Deoxy-5-hydroxymethylcytidine-5'-triphosphate. 2'-Deoxy-5-hydroxymethylcytidine-5'-diphosphate + ATP <=> 2'-Deoxy-5-hydroxymethylcytidine-5'-triphosphate + ADP (R00139, EC 2.7.4.6). Catalysed by nucleoside-diphosphate kinase: ndk.
Deoxycytidine => Deoxyuridine. Deoxycytidine + H2O <=> Deoxyuridine + Ammonia (R02485, EC 3.5.4.5). Catalysed by cytidine deaminase: cdd (J5X90_20495).
dCTP => dUTP. dCTP + H2O <=> dUTP + Ammonia (R02325, EC 3.5.4.13). Catalysed by dCTP deaminase: dcd (J5X90_16425).
Cytidine => CMP. GTP + Cytidine <=> GDP + CMP (R00517, EC 2.7.1.48). Catalysed by uridine kinase: udk.
Cytidine => CMP. dATP + Cytidine <=> dADP + CMP (R01548). Catalysed by uridine kinase: udk.
Cytidine => Uridine. Cytidine + H2O <=> Uridine + Ammonia (R01878, EC 3.5.4.5). Catalysed by cytidine deaminase: cdd.
Cytidine => CMP. dGTP + Cytidine <=> dGDP + CMP (R02091). Catalysed by uridine kinase: udk.
Cytidine => CMP. dCTP + Cytidine <=> dCDP + CMP (R02371). Catalysed by uridine kinase: udk.
Cytidine => CMP. dUTP + Cytidine <=> dUDP + CMP (R02372). Catalysed by uridine kinase: udk.
5-Methylcytosine => Thymine. 5-Methylcytosine + H2O <=> Thymine + Ammonia (R01411, EC 3.5.4.1). Catalysed by cytosine/creatinine deaminase: J5X90_15220.
2',3'-Cyclic UMP => 3'-UMP. 2',3'-Cyclic UMP + H2O <=> 3'-UMP (R03538, EC 3.1.4.16). Catalysed by 2',3'-cyclic-nucleotide 2'-phosphodiesterase / 3'-nucleotidase: J5X90_16625.
3'-UMP => Uridine. 3'-UMP + H2O <=> Uridine + Orthophosphate (R01877, EC 3.1.3.6). Catalysed by 2',3'-cyclic-nucleotide 2'-phosphodiesterase / 3'-nucleotidase: J5X90_16625; 5'/3'-nucleotidase: surE.
2',3'-Cyclic CMP => 3'-CMP. 2',3'-Cyclic CMP + H2O <=> 3'-CMP (R03929, EC 3.1.4.16). Catalysed by 2',3'-cyclic-nucleotide 2'-phosphodiesterase / 3'-nucleotidase: J5X90_16625.
3'-CMP => Cytidine. 3'-CMP + H2O <=> Cytidine + Orthophosphate (R02370, EC 3.1.3.6). Catalysed by 2',3'-cyclic-nucleotide 2'-phosphodiesterase / 3'-nucleotidase: J5X90_16625; 5'/3'-nucleotidase: surE.

Compounds on the reference map, across all species:
UDP; DNA; RNA; CMP; CTP; L-Glutamine; UTP; Urea; beta-Alanine; UMP; Uracil; CDP; 5-Phospho-alpha-D-ribose 1-diphosphate; Carbamoyl phosphate; Thymine; Thymidine; 3-Oxopropanoate; dCMP; Orotate; Uridine; (S)-Dihydroorotate; dTDP; dTMP; dUMP; Cytosine; Malonate; 5,6-Dihydrouracil; N-Carbamoyl-L-aspartate; dCTP; dTTP; dUTP; Cytidine; Deoxyuridine; 2-Deoxy-D-ribose 1-phosphate; dCDP; Barbiturate; Deoxycytidine; 3',5'-Cyclic CMP; 3-Hydroxypropanoate; Orotidine 5'-phosphate; Pseudouridine 5'-phosphate; (R)-3-Amino-2-methylpropanoate; dUDP; 3'-UMP; Carbamate; Pseudouridine; Methylmalonate; 2',3'-Cyclic CMP; 2',3'-Cyclic UMP; 5-Methylcytosine; 3-Ureidopropionate; 5-Hydroxymethyldeoxycytidylate; 5-Methylbarbiturate; 3'-CMP; P1,P4-Bis(5'-uridyl) tetraphosphate; 2'-Deoxy-5-hydroxymethylcytidine-5'-diphosphate; 2'-Deoxy-5-hydroxymethylcytidine-5'-triphosphate; 3-Oxo-3-ureidopropanoate; (Z)-3-Ureidoacrylate peracid; (Z)-3-Peroxyaminoacrylate; Aminoacrylate; Ureidoacrylate; 3-Oxo-3-ureidoisobutyrate; (R)-5,6-Dihydrothymine; (R)-3-Ureidoisobutyrate; 3',5'-Cyclic UMP

Modules complete in this genome:
Pyrimidine ribonucleotide biosynthesis, UMP => UDP/UTP,CDP/CTP (M00052)
Deoxyribonucleotide biosynthesis, ADP/GDP/CDP/UDP => dATP/dGTP/dCTP/dUTP (M00053)

Related pathways:
Pentose phosphate pathway; Arginine biosynthesis; Alanine, aspartate and glutamate metabolism; Valine, leucine and isoleucine degradation; beta-Alanine metabolism
